# Ascorbate and aldarate metabolism - Streptomyces rubrolavendulae
KEGG pathway srn00053
Organism: Streptomyces rubrolavendulae (Prokaryotes > Bacteria > Actinomycetota > Streptomyces)
Derived from the reference map by orthology, which does not show that the pathway is active here.
Class: Metabolism > Carbohydrate metabolism

## Reactions
* UDP-glucose => UDP-glucuronate. UDP-glucose + H2O + 2 NAD+ <=> UDP-glucuronate + 2 NADH + 2 H+ (R00286, EC 1.1.1.22). Catalysed by UDPglucose 6-dehydrogenase: ywqF (A4G23_02059).
* L-Ribulose 5-phosphate <=> D-Xylulose 5-phosphate (R05850, EC 5.1.3.4). Catalysed by L-ribulose-5-phosphate 4-epimerase: araD (A4G23_00450).
* D-Glucuronolactone <=> D-Glucarate. D-Glucuronolactone + NAD+ + 2 H2O <=> D-Glucarate + NADH + H+ (R02957, EC 1.2.1.3). Catalysed by aldehyde dehydrogenase (NAD+): A4G23_00950, yfmT (A4G23_03090), aldA (A4G23_03586).
* 2,5-Dioxopentanoate <=> 2-Oxoglutarate. 2,5-Dioxopentanoate + NADP+ + H2O <=> 2-Oxoglutarate + NADPH + H+ (R00264, EC 1.2.1.26, 1.2.1.3). Catalysed by aldehyde dehydrogenase (NAD+): A4G23_00950, yfmT, aldA; 2,5-dioxopentanoate dehydrogenase: A4G23_00177.
* 2-Dehydro-3-deoxy-L-arabinonate <=> 2,5-Dioxopentanoate. 2-Dehydro-3-deoxy-L-arabinonate <=> 2,5-Dioxopentanoate + H2O (R02278, EC 4.2.1.43). Catalysed by 2-keto-3-deoxy-L-arabinonate dehydratase: dapA_3 (A4G23_03540).
* D-Galacturonate => D-Galactaro-1,5-lactone. D-Galacturonate + NAD+ <=> D-Galactaro-1,5-lactone + NADH + H+ (R10841, EC 1.1.1.203). Catalysed by uronate dehydrogenase: A4G23_01117.

## Compounds on the reference map, across all species
Pyruvate; 2-Oxoglutarate; UDP-glucose; Ascorbate; GDP-mannose; myo-Inositol; UDP-glucuronate; D-Glucuronate; D-Arabinose; D-Xylulose 5-phosphate; L-Arabinose; D-Galacturonate; 2,5-Dioxopentanoate; L-Arabinonate; D-Tagaturonate; UDP-D-galacturonate; 3-Dehydro-L-gulonate; D-Arabinono-1,4-lactone; 5-Dehydro-4-deoxy-D-glucarate; 2-Dehydro-3-deoxy-L-arabinonate; L-Gulonate; D-Glucarate; D-Arabinonate; D-Galactarate; L-Gulono-1,4-lactone; Monodehydroascorbate; L-Ribulose 5-phosphate; L-Arabinono-1,4-lactone; L-Galactono-1,4-lactone; 2-Hydroxy-3-oxopropanoate; Threonate; L-Galactose; GDP-L-galactose; D-Glucuronolactone; beta-D-Glucuronoside; 3-Dehydro-L-threonate; L-xylo-Hexulonolactone; L-Xylulose 5-phosphate; 2-Dehydro-3-deoxy-D-xylonate; 2-Dehydro-3-deoxy-D-glucarate; 1-Phospho-alpha-D-galacturonate; (4R,5S)-4,5,6-Trihydroxy-2,3-dioxohexanoate; D-Glucuronate 1-phosphate; L-Xylonate; L-Lyxonate; Dehydroascorbate; Dehydro-D-arabinono-1,4-lactone; 3-Dehydro-L-gulonate 6-phosphate; L-Gulose; L-Gulose 1-phosphate; GDP-L-gulose; beta-L-Galactose 1-phosphate; L-Galactonate; L-Ascorbate 6-phosphate; D-Galactaro-1,5-lactone; D-Galactaro-1,4-lactone; L-Galactono-1,5-lactone

## Related pathways
* Citrate cycle (TCA cycle); Pentose and glucuronate interconversions; Fructose and mannose metabolism; Amino sugar and nucleotide sugar metabolism; Glyoxylate and dicarboxylate metabolism
